# Cell division > plastid division > plastidic peptidoglycan system > UDP-N-acetylmuramic acid pentapeptide formation > D-alanine:D-alanine ligase (DDL)

Organism: Cucumis sativus
Source: MapMan bin assignment (MapMan store resource 536)

Genes assigned to this bin (1):
- csav3_3g033280

Identifier: 13.5.5.2.5
Parent bin: Cell division > plastid division > plastidic peptidoglycan system > UDP-N-acetylmuramic acid pentapeptide formation
